Tyrosine metabolism in Citrobacter werkmanii
Subsystem of 67827.25 (emmamglass/ProbioticsAndWomensHealth), a genome-scale metabolic model of Citrobacter werkmanii. It holds 8 reactions and 18 genes.
The model file names no subsystems; reactions are grouped by the subsystem or pathway that their identifiers have in BiGG, VMH, KEGG or MetaCyc, so a group may be only a fragment of its pathway.
Gene identifiers with a prefix, such as cfd:CFNIH1_05570, appear to be sequence matches in KEGG and can belong to other species.

- 3,4-Dihydroxymandelaldehyde + NADH + H+ ⇌ 3,4-Dihydroxyphenylethyleneglycol + NAD in the cytosol. 3,4-Dihydroxyphenylglycolaldehyde Reductase (EC 1.1.1.1), encoded by cfd:CFNIH1_05570 or trb:HB776_05105 or cfd:CFNIH1_18300 or cfd:CFNIH1_07070 or snz:DC008_01095 or scl:sce0475 or hya:HY04AAS1_1631 or reh:H16_B1699 or cfd:CFNIH1_19375 or rle:pRL100135.
- Gentisate + O2 → Maleylpyruvate + H+ in the cytosol. Gentisate:oxygen 1,2-oxidoreductase (decyclizing) (EC 1.13.11.4), encoded by cfd:CFNIH1_21980.
- Maleylpyruvate ⇌ 3-Fumarylpyruvate in the cytosol. 3-Maleylpyruvate cis-trans-isomerase (EC 5.2.1.2, 5.2.1.4), encoded by cfd:CFNIH1_21970.
- 3-Fumarylpyruvate + H2O → Pyruvate + H+ + Fumarate in the cytosol. 3-Fumarylpyruvate Fumarylhydrolase (EC 3.7.1.-, 3.7.1.20, 3.7.1.5), encoded by cfd:CFNIH1_21975 or gao:A2G06_03065.
- L-Tyrosine + H2O → Phenol + NH3 + Pyruvate in the cytosol. L-Tyrosine Phenol-Lyase (Deaminating; Pyruvate-Forming) (EC 4.1.99.2), encoded by cfd:CFNIH1_09255.
- H+ + L-Tyrosine → Tyramine + CO2 in the cytosol. L Tyrosine Carboxy Lyase Tyramine Forming (EC 4.1.1.25, 4.1.1.28), encoded by mag:amb2852.
- L-Dopa + H+ → Dopamine + CO2 in the cytosol. 3,4-Dihydroxy-L-Phenylalanine Carboxy-Lyase (EC 4.1.1.25, 4.1.1.28), encoded by mag:amb2852.
- O2 + L-Dopa → 4-(L-Alanin-3-yl)-2-hydroxy-cis,cis-muconate 6-semialdehyde + H+ in the cytosol. 3,4-Dihydroxy-L-Phenylalanine:Oxygen 4,5-Oxidoreductase (Recyclizing) (EC 1.13.11.-, 1.13.11.29), encoded by mtv:RVBD_0781 or cie:AN232_08100.